A KEGG organism pathway
Organism: Cyanistes caeruleus (blue tit) (Eukaryotes > Animals > Birds > Passeriformes)
Genes are placed on KEGG's reference pathway by orthology. The organism may not use every step.

Interactions and regulation (reference wiring, genes placed by orthology):
- CASP3 activates XKR9 group (XKR9, XKR7, XKR4, XKR6).
- CASP3 inhibits ATP8A1 group (ATP8A1, ATP8A2, ATP11A, ATP11C, ATP11B).
- XKR9 group binds BSG.
- XKR9 group changes state to Phosphatidylserine.
- Phosphatidylserine binds MFGE8, GAS6, PROS1, 111935396 [TIMD4] and STAB1/STAB2.
- MFGE8 binds ITGAV.
- ITGAV binds ITGB3/ITGB5.
- ITGB3/ITGB5 binds PTK2.
- PTK2 phosphorylates BCAR1.
- BCAR1 binds CRKL/CRK.
- CRKL/CRK activates DOCK1 by binding.
- DOCK1 activates RAC1.
- RAC1 activates ABCA1.
- GAS6 binds MERTK and TYRO3.
- MERTK indirectly activates MAPK1.
- MAPK1 indirectly induces expression of PTGS2 and ATP2A2/ATP2A3.
- PTGS2 indirectly activates Prostaglandin E2.
- Prostaglandin E2 activates PTGER2/PTGER4.
- PTGER2/PTGER4 indirectly activates CREB1.
- CREB1 induces expression of TGFB1.
- ATP2A2/ATP2A3 indirectly inhibits CAMK2A group (CAMK2A, CAMK2D, CAMK2G, CAMK2B).
- CAMK2A group phosphorylates MAPK11 group (MAPK11, MAPK12, MAPK13, MAPK14).
- MAPK11 group phosphorylates MAPKAPK2.
- MAPKAPK2 changes state to ALOX5 (phosphorylation).
- TYRO3 binds ELMO1/111923614 [ELMO1].
- ELMO1/111923614 [ELMO1] binds DOCK1.
- PROS1 binds MERTK and TYRO3.
- 111935396 [TIMD4] activates RAC1.
- STAB1/STAB2 binds GULP1.
- GULP1 activates RAC1.
- ATP8A1 group binds CDC50A.
- ATP8A1 group changes state to Phosphatidylserine.
- ATP binds P2RY2/P2RY6/P2RY12.
- UTP binds P2RY2/P2RY6/P2RY12.
- Sphingosine 1-phosphate binds S1PR1.
- S1PR1 activates NFATC2/NFATC3/111923921 [NFATC1].
- NFATC2/NFATC3/111923921 [NFATC1] induces expression of HIF1A/ARNT.
- 111934503 [CX3CL1] binds 111923570 [CX3CR1].
- 111923570 [CX3CR1] indirectly induces expression of MERTK.
- THBS1 binds CD36.
- CD36 indirectly activates MAP2K1/MAP2K2.
- MAP2K1/MAP2K2 phosphorylates MAPK1.
- ANO6 group (ANO6, ANO3, ANO4, ANO5, ANO9) changes state to Phosphatidylserine.
- CD47 binds 111938123 [SIRPA_B1_G]/111938193 [SIRPA_B1_G].
- 111938123 [SIRPA_B1_G]/111938193 [SIRPA_B1_G] activates PTPN6, PTPN11 and PECAM1.
- PECAM1 activates PTPN6.
- PECAM1 binds PECAM1.
- ADAM17 group (ADAM17, ADAM10, ADAM9, 111931384 [ADAM9]) inhibits MERTK.
- MEGF10/MEGF11 binds C1QA/C1QB/111938564 [C1QG] and GULP1.
- C1QA/C1QB/111938564 [C1QG] binds LRP1 and SCARF1.
- LRP1 binds GULP1.
- SCARF1 binds GULP1.
- JAK2 phosphorylates MAPK1.
- MAPK1 activates CEBPB.
- CEBPB induces expression of PPARG.
- PPARG binds RXRA.
- PPARG induces expression of MERTK, GAS6, MFGE8 and CD36.
- RAB5A/RAB5C binds TGFBRAP1 group (TGFBRAP1, VPS8, VPS11, VPS18, VPS33A).
- DUSP7 group (DUSP7, DUSP4, DUSP8, DUSP16, DUSP5) inhibits MAPK1.
- NAD+ activates SIRT1.
- SIRT1 activates PBX1.
- PBX1 induces expression of IL10.
- SLC66A1/111933586 [PQLC2] changes state to L-Arginine.
- VPS11 group (VPS11, VPS18, VPS33A, VPS39, VPS41) binds RAB7A/RAB7B.
- 111931629 [LIPA] group (111931629 [LIPA], 111931631 [LIPA], 111931161 [LIPA], 111931163 [LIPA], 111931170 [LIPA]) activates NR1H3 and PPARD/PPARG.
- NR1H3 induces expression of ABCA1 and TGFB1.
- PLA2G15 activates PPARD/PPARG.

Genes:
- CASP3 (111945572): caspase-3 [K02187; EC 3.4.22.56]
- CASP7 (111931322): caspase-7 isoform X1 [K04397; EC 3.4.22.60]
- PANX1 (111924000): pannexin-1 [K03443]
- PANX1 (111944417): pannexin-1-like [K03443]
- P2RY2 (111930997): P2Y purinoceptor 2 [K04269]
- P2RY6 (111931007): P2Y purinoceptor 6 [K04272]
- P2RY12 (111933250): P2Y purinoceptor 12 [K04298]
- SPHK1 (111937276): LOW QUALITY PROTEIN: sphingosine kinase 1 [K04718; EC 2.7.1.91]
- S1PR1 (111942847): sphingosine 1-phosphate receptor 1 [K04288]
- PLA2G6 (111931233): 85/88 kDa calcium-independent phospholipase A2 [K16343; EC 3.1.1.4]
- ABCA1 (111941779): ATP-binding cassette sub-family A member 1 isoform X1 [K05641]
- GPR132 (111929750): probable G-protein coupled receptor 132 [K08426]
- ADAM17 (111925944): disintegrin and metalloproteinase domain-containing protein 17 [K06059; EC 3.4.24.86]
- ADAM10 (111933890): disintegrin and metalloproteinase domain-containing protein 10 [K06704; EC 3.4.24.81]
- 111934503: fractalkine-like [K05508]
- 111923570: CX3C chemokine receptor 1-like isoform X1 [K04192]
- NFATC2 (111938436): nuclear factor of activated T-cells, cytoplasmic 2 [K17332]
- 111923921: nuclear factor of activated T-cells, cytoplasmic 1-like [K04446]
- NFATC3 (111934774): nuclear factor of activated T-cells, cytoplasmic 3 [K17333]
- HIF1A (111929532): hypoxia-inducible factor 1-alpha [K08268]
- ARNT (111939474): aryl hydrocarbon receptor nuclear translocator isoform X1 [K09097]
- JAK2 (111940605): tyrosine-protein kinase JAK2 isoform X1 [K04447; EC 2.7.10.2]
- MAPK1 (111936534): mitogen-activated protein kinase 1 [K04371; EC 2.7.11.24]
- CEBPB (111938421): CCAAT/enhancer-binding protein beta [K10048]
- PPARG (111935235): peroxisome proliferator-activated receptor gamma [K08530]
- RXRA (111937054): retinoic acid receptor RXR-alpha [K08524]
- MFGE8 (111934040): lactadherin isoform X1 [K17253]
- GAS6 (111944725): growth arrest-specific protein 6 [K05464]
- MERTK (111922573): tyrosine-protein kinase Mer isoform X1 [K05117; EC 2.7.10.1]
- CD36 (111923281): platelet glycoprotein 4 [K06259]
- THBS1 (111930312): thrombospondin-1 [K16857]
- MAP2K1 (111933966): dual specificity mitogen-activated protein kinase kinase 1 [K04368; EC 2.7.12.2]
- MAP2K2 (111940193): dual specificity mitogen-activated protein kinase kinase 2 [K04369; EC 2.7.12.2]
- PTGS2 (111932522): prostaglandin G/H synthase 2 [K11987; EC 1.14.99.1]
- PTGER2 (111929655): prostaglandin E2 receptor EP2 subtype-like [K04259]
- PTGER4 (111941406): prostaglandin E2 receptor EP4 subtype [K04261]
- CREB1 (111932010): cyclic AMP-responsive element-binding protein 1 [K05870]
- TGFB1 (111942551): transforming growth factor beta-1-like [K13375]
- ATP2A2 (111936382): sarcoplasmic/endoplasmic reticulum calcium ATPase 2 isoform X1 [K05853; EC 7.2.2.10]
- ATP2A3 (111937672): sarcoplasmic/endoplasmic reticulum calcium ATPase 3 [K05853; EC 7.2.2.10]
- CAMK2A (111935541): calcium/calmodulin-dependent protein kinase type II subunit alpha isoform X1 [K04515; EC 2.7.11.17]
- CAMK2D (111928996): calcium/calmodulin-dependent protein kinase type II subunit delta isoform X1 [K04515; EC 2.7.11.17]
- CAMK2G (111931070): calcium/calmodulin-dependent protein kinase type II subunit gamma isoform X1 [K04515; EC 2.7.11.17]
- CAMK2B (111945916): calcium/calmodulin-dependent protein kinase type II subunit beta-like [K04515; EC 2.7.11.17]
- MAPK11 (111922987): mitogen-activated protein kinase 11 [K04441; EC 2.7.11.24]
- MAPK12 (111923053): mitogen-activated protein kinase 12 [K04441; EC 2.7.11.24]
- MAPK13 (111939795): mitogen-activated protein kinase 13 [K04441; EC 2.7.11.24]
- MAPK14 (111939796): mitogen-activated protein kinase 14 isoform X1 [K04441; EC 2.7.11.24]
- MAPKAPK2 (111939739): MAP kinase-activated protein kinase 2 [K04443; EC 2.7.11.1]
- ALOX5 (111931122): arachidonate 5-lipoxygenase isoform X1 [K00461; EC 1.13.11.34]
- DUSP7 (111935318): dual specificity protein phosphatase 7 [K04459; EC 3.1.3.16, 3.1.3.48]
- DUSP4 (111928389): dual specificity protein phosphatase 4 [K04459; EC 3.1.3.16, 3.1.3.48]
- DUSP8 (111930696): dual specificity protein phosphatase 8 [K04459; EC 3.1.3.16, 3.1.3.48]
- DUSP16 (111930193): dual specificity protein phosphatase 16 [K04459; EC 3.1.3.16, 3.1.3.48]
- DUSP5 (111930954): dual specificity protein phosphatase 5 [K04459; EC 3.1.3.16, 3.1.3.48]
- ANO6 (111937159): anoctamin-6 [K19500]
- ANO3 (111930364): anoctamin-3 [K19498]
- ANO4 (111930318): anoctamin-4 isoform X1 [K19499]
- ANO5 (111930674): anoctamin-5 isoform X1 [K19480]
- ANO9 (111930571): anoctamin-9 [K19503]
- BSG (111940421): basigin [K06535]
- XKR9 (111924657): XK-related protein 9 isoform X1 [K26814]
- XKR7 (111944870): XK-related protein 7-like [K26811]
- XKR4 (111924724): XK-related protein 4 [K26811]
- XKR6 (111943690): XK-related protein 6 [K26811]
- ATP8A1 (111928456): phospholipid-transporting ATPase IA [K14802; EC 7.6.2.1]
- ATP8A2 (111923460): phospholipid-transporting ATPase IB isoform X1 [K14802; EC 7.6.2.1]
- ATP11A (111922721): probable phospholipid-transporting ATPase IH isoform X1 [K26934; EC 7.6.2.1]
- ATP11C (111928540): LOW QUALITY PROTEIN: phospholipid-transporting ATPase IG [K26934; EC 7.6.2.1]
- ATP11B (111933599): probable phospholipid-transporting ATPase IF [K26934; EC 7.6.2.1]
- CDC50A (111941986): cell cycle control protein 50A [K26935]
- PROS1 (111943663): vitamin K-dependent protein S [K03908]
- ITGAV (111931704): integrin alpha-V [K06487]
- ITGB3 (111940101): integrin beta-3 isoform X1 [K06493]
- ITGB5 (111932261): integrin beta-5 [K06588]
- TYRO3 (111930218): tyrosine-protein kinase receptor TYRO3 isoform X1 [K05116; EC 2.7.10.1]
- 111935396: uncharacterized protein LOC111935396 [K26936]
- STAB1 (111935168): stabilin-1 isoform X1 [K19020]
- STAB2 (111936061): stabilin-2 [K19013]
- PTK2 (111925177): focal adhesion kinase 1 isoform X1 [K05725; EC 2.7.10.2]
- BCAR1 (111934540): breast cancer anti-estrogen resistance protein 1 [K05726]
- CRKL (111936642): crk-like protein [K04438]
- CRK (111937736): adapter molecule crk isoform X1 [K04438]
- 111923614: engulfment and cell motility protein 1-like isoform X1 [K12366]
- ELMO1 (111923615): engulfment and cell motility protein 1 isoform X1 [K12366]
- DOCK1 (111930975): dedicator of cytokinesis protein 1 [K13708]
- RAC1 (111936023): ras-related C3 botulinum toxin substrate 1 [K04392]
- 111931384: disintegrin and metalloproteinase domain-containing protein 9-like [K06834; EC 3.4.24.-]
- ADAM9 (111938848): disintegrin and metalloproteinase domain-containing protein 9 [K06834; EC 3.4.24.-]
- C1QA (111938565): complement C1q subcomponent subunit A [K03986]
- C1QB (111938538): complement C1q subcomponent subunit B [K03987]
- 111938564: complement C1q subcomponent subunit C-like isoform X1 [K03988]
- LRP1 (111940527): prolow-density lipoprotein receptor-related protein 1 [K04550]
- MEGF10 (111941874): multiple epidermal growth factor-like domains protein 10 [K24068]
- MEGF11 (111933969): multiple epidermal growth factor-like domains protein 11 isoform X1 [K24068]
- SCARF1 (111937939): scavenger receptor class F member 1 [K24318]
- GULP1 (111931913): PTB domain-containing engulfment adapter protein 1 isoform X1 [K23285]
- RAB17 (111931861): ras-related protein Rab-17 [K07909]
- RAB5A (111923465): ras-related protein Rab-5A [K07887]
- RAB5C (111939965): ras-related protein Rab-5C [K07889]
- TGFBRAP1 (111922675): transforming growth factor-beta receptor-associated protein 1 [K20177]
- VPS8 (111933643): vacuolar protein sorting-associated protein 8 homolog [K20178]
- VPS11 (111939205): vacuolar protein sorting-associated protein 11 homolog [K20179]
- VPS18 (111930200): vacuolar protein sorting-associated protein 18 homolog [K20181]
- VPS33A (111936711): vacuolar protein sorting-associated protein 33A [K20182]
- RAB14 (111937087): ras-related protein Rab-14 [K07881]
- VPS39 (111930231): vam6/Vps39-like protein [K20183]
- VPS41 (111923677): vacuolar protein sorting-associated protein 41 homolog isoform X1 [K20184]
- RAB7A (111935090): ras-related protein Rab-7a [K07897; EC 3.6.5.2]
- RAB7B (111939683): ras-related protein Rab-7b isoform X1 [K07898]
- 111933586: LOW QUALITY PROTEIN: lysosomal amino acid transporter 1 homolog [K23678]
- SLC66A1 (111938512): lysosomal amino acid transporter 1 homolog isoform X1 [K23678]
- ARG2 (111930090): arginase-2, mitochondrial [K01476; EC 3.5.3.1]
- ODC1 (111925954): ornithine decarboxylase [K01581; EC 4.1.1.17]
- CH25H (111931167): cholesterol 25-hydroxylase [K10223; EC 1.14.99.38]
- NR1H3 (111930174): oxysterols receptor LXR-alpha isoform X1 [K08536]
- CPT1A (111930121): carnitine O-palmitoyltransferase 1, liver isoform [K08765; EC 2.3.1.21]
- UQCRFS1 (111934652): cytochrome b-c1 complex subunit Rieske, mitochondrial [K00411; EC 7.1.1.8]
- SIRT1 (111931513): NAD-dependent protein deacetylase sirtuin-1 isoform X1 [K11411; EC 2.3.1.286]
- PBX1 (111932639): pre-B-cell leukemia transcription factor 1 [K09355]
- IL10 (111939675): interleukin-10 [K05443]
- 111931629: lysosomal acid lipase/cholesteryl ester hydrolase-like isoform X1 [K01052; EC 3.1.1.13]
- 111931631: lipase member K-like [K01052; EC 3.1.1.13]
- 111931161: lysosomal acid lipase/cholesteryl ester hydrolase-like isoform X1 [K01052; EC 3.1.1.13]
- 111931163: lysosomal acid lipase/cholesteryl ester hydrolase-like [K01052; EC 3.1.1.13]
- 111931170: putative lysosomal acid lipase/cholesteryl ester hydrolase [K01052; EC 3.1.1.13]
- PLA2G15 (111934773): group XV phospholipase A2 [K06129; EC 3.1.1.5]
- PPARD (111939767): peroxisome proliferator-activated receptor delta isoform X1 [K04504]
- SLC2A1 (111938548): solute carrier family 2, facilitated glucose transporter member 1 isoform X1 [K07299]
- SLC16A1 (111939837): monocarboxylate transporter 1 [K08179]
- SGK1 (111927653): serine/threonine-protein kinase Sgk1 isoform X1 [K13302; EC 2.7.11.1]
- CD47 (111943350): leukocyte surface antigen CD47 [K06266]
- PECAM1 (111937415): platelet endothelial cell adhesion molecule isoform X1 [K06471]
- 111938123: tyrosine-protein phosphatase non-receptor type substrate 1-like isoform X1 [K06551]
- 111938193: tyrosine-protein phosphatase non-receptor type substrate 1-like [K06551]
- PTPN6 (111938183): tyrosine-protein phosphatase non-receptor type 6 isoform X1 [K05697; EC 3.1.3.48]
- PTPN11 (111936431): LOW QUALITY PROTEIN: tyrosine-protein phosphatase non-receptor type 11 [K07293; EC 3.1.3.48]

The pathway described above: Efferocytosis - Cyanistes caeruleus (blue tit)
KEGG pathway ccae04148
Class: Cellular Processes > Transport and catabolism
